Organism: Rattus norvegicus (translated from human by orthology)
Evidence: text mining, prediction, high-throughput screens or automatic expansion of pathway diagrams; not curated as such by hand

Text-mined or predicted regulation:
Csnk1d (Casein kinase I isoform delta) acts on [this gene product] [NetworKIN; PMID 17570479]
Mapk8 acts on [this gene product] [NetworKIN; PMID 17570479]
Cux1 induces transcription of [this gene product] [ExTRI; PMID 22615874]
Transcription factors without a cited paper, each regulates transcription of [this gene product]: A0A8I6AE94, A6JMJ5, Irf9, Nr2c2, Satb1 [ReMap, DoRothEA confidence D]; Egr1, Esr1, Ets1, Foxa1, Spi1, Tfap2c [PAZAR, DoRothEA confidence D]; Epas1 [RegNetwork, TRED, DoRothEA confidence D]; Fos [JASPAR, PAZAR, DoRothEA confidence C]

Target: Ikbkg
Identifier: A0A8I6AH74